One subsystem of AGORA2 Bacillus simplex ERR2221243, a genome-scale metabolic model of Bacillus simplex ERR2221243, version 2.01: 12 reactions and 30 genes.

reaction | equation | compartment | EC | gene rule | PMID
Alanine glyoxylate aminotransferase (irreversible) | L-alanine + glyoxylate → Glycine + Pyruvate | cytosol | 2.6.1.44 | ERR2221243.contigs.RAST.CDS.2009 and ERR2221243.contigs.RAST.CDS.2009 | -
Alanine dehydrogenase (EC 1.4.1.1) | L-alanine + H2O + NAD+ ⇌ H+ + NADH + Ammonium + Pyruvate | cytosol | 1.4.1.1 | ERR2221243.contigs.RAST.CDS.1270 or ERR2221243.contigs.RAST.CDS.3290 | -
ala-L[c]:3-oxopropanoate aminotransferase | 2-methyl-3-oxopropanoate + L-alanine ⇌ (S)-3-aminoisobutyric acid + Pyruvate | cytosol | 2.6.1.18 | ERR2221243.contigs.RAST.CDS.1698 | -
Alanine Racemase | L-alanine ⇌ D-alanine | cytosol | 5.1.1.1 | ERR2221243.contigs.RAST.CDS.420 | -
D-alanine--D-alanine ligase (EC 6.3.2.4) | 2 D-alanine + ATP → ADP + D-Alanyl-D-alanine + H+ + phosphate | cytosol | 6.3.2.4 | - | -
D-Amino acid dehydrogenase | D-alanine + FAD + H2O → FADH2 + Ammonium + Pyruvate | cytosol | 1.4.99.1 | ERR2221243.contigs.RAST.CDS.5668 | -
Argininosuccinate Lyase | N(omega)-(L-Arginino)succinate ⇌ L-arginine + Fumarate | cytosol | 4.3.2.1 | ERR2221243.contigs.RAST.CDS.3409 or ERR2221243.contigs.RAST.CDS.6151 | -
Argininosuccinate Synthase | L-aspartate + ATP + L-citrulline → AMP + N(omega)-(L-Arginino)succinate + H+ + Diphosphate | cytosol | 6.3.4.5 | ERR2221243.contigs.RAST.CDS.3408 | -
Asparagine Synthase (Glutamine-Hydrolysing) | L-aspartate + ATP + L-glutamine + H2O → AMP + L-asparagine + L-glutamate + H+ + Diphosphate | cytosol | 6.3.5.4 | ERR2221243.contigs.RAST.CDS.4917 | -
L-Asparagine Amidohydrolase / Cyanoamino Acid Metabolism / Nitrogen Metabolism Ec:3.5.1.1 Ec:3.5.1.38 | L-asparagine + H2O → L-aspartate + Ammonium | cytosol | 3.5.1.38 | ERR2221243.contigs.RAST.CDS.4362 or ERR2221243.contigs.RAST.CDS.4588 or ERR2221243.contigs.RAST.CDS.505 | -
L-aspartase | L-aspartate → Fumarate + Ammonium | cytosol | 4.3.1.1 | ERR2221243.contigs.RAST.CDS.5420 or ERR2221243.contigs.RAST.CDS.4382 or ERR2221243.contigs.RAST.CDS.2988 or ERR2221243.contigs.RAST.CDS.1700 | -
Aspartate Transaminase | 2-Oxoglutarate + L-aspartate ⇌ L-glutamate + Oxaloacetate | cytosol | 2.6.1.1 | ERR2221243.contigs.RAST.CDS.3676 or ERR2221243.contigs.RAST.CDS.219 or ERR2221243.contigs.RAST.CDS.3591 or ERR2221243.contigs.RAST.CDS.939 or ERR2221243.contigs.RAST.CDS.586 or ERR2221243.contigs.RAST.CDS.443 or ERR2221243.contigs.RAST.CDS.302 or ERR2221243.contigs.RAST.CDS.2353 or ERR2221243.contigs.RAST.CDS.4527 or ERR2221243.contigs.RAST.CDS.6208 or ERR2221243.contigs.RAST.CDS.2928 or ERR2221243.contigs.RAST.CDS.3943 or ERR2221243.contigs.RAST.CDS.1723 | -

Subsystem: Alanine and aspartate metabolism